PpGpp biosynthesis in Desulfitobacterium metallireducens DSM 15288

Class: Purine metabolism. Proteins placed by automatic annotation (unreviewed entries).

Sub-pathway: ppGpp from GTP
Step 1 of 2: GTP diphosphokinase (EC 2.7.6.5). Genes: DESME_10800 (W0EE33)
  GTP + ATP = guanosine 3'-diphosphate 5'-triphosphate + AMP [RHEA:22088]
